# Mycolic acid biosynthesis - Pirellulimonas nuda
KEGG pathway pnd00074
Organism: Pirellulimonas nuda (Prokaryotes > Bacteria > Planctomycetota > Pirellulimonas)
Projected from a reference pathway through KEGG orthologs, so not all of it need apply to this organism.
Class: Metabolism > Lipid metabolism

[Reactions]
* Malonyl-CoA + Acyl-carrier protein => Malonyl-[acyl-carrier protein]. Malonyl-CoA + Acyl-carrier protein <=> CoA + Malonyl-[acyl-carrier protein] (R01626, EC 2.3.1.39). Catalysed by [acyl-carrier-protein] S-malonyltransferase: fabD (Pla175_16500).
* Apo-[acyl-carrier protein] => Acyl-carrier protein. CoA + Apo-[acyl-carrier protein] <=> Adenosine 3',5'-bisphosphate + Acyl-carrier protein (R01625, EC 2.7.8.7). Catalysed by holo-[acyl-carrier protein] synthase: acpS (Pla175_37050).

[Other genes on the map]
* acpP_1 (Pla175_09060): Acyl carrier protein [K02078]
* acpP_2 (Pla175_39470): Acyl carrier protein [K02078]
* acpP_3 (Pla175_48390): Acyl carrier protein [K02078]
